EMBL GEMs Enterococcus aquimarinus DSM 17690: Exchange and demand reactions
Organism: Enterococcus aquimarinus DSM 17690
137 reactions.

Boundary reactions, extracellular space, both ways: D-Glucose; H2O; Meso-2,6-Diaminoheptanedioate; 2-Dehydro-D-gluconate; H+; 2 Hydroxymethyl phenol; 2-Phosphoglycolate; L-Leucine; 3'-cmp; 4-Hydroxybenzoate; L-Alanine; Chloride; L-alanine-D-glutamate-meso-2,6-diaminoheptanedioate-D-alanine; L-Arabinose; L Arabinitol; Acetaldehyde; Choline; Phosphate; Riboflavin; Ammonium; Adenine; D-Alanyl-D-alanine; D-Alanine; L-Glutamine; L-Threonine; L-Arginine; Allantoin; Maltose; N-Acetyl-D-glucosamine(anhydrous)N-Acetylmuramic acid; D Arabinose; Arbutin; Ornithine; L-Aspartate; Potassium; L-Proline; Cellobiose; Methanol; Alpha Methyl D glucoside; Beta Methylglucoside; Butyrate (n-C4:0); Calcium; Magnesium; Mn2+; Co2+; Zinc; Succinate; Formate; Cold adapted KDO(2)-lipid (A); CO2; Cu2+; Cu+; O2; L-Glutamate; D-Galacturonate; Ethanolamine; Formaldehyde; Fe2+; Fe-enterobactin; Folate; D-Fructose; L-Fucose; Fumarate; Glycerophosphoglycerol; D-Galactose; D-Glucosamine; Reduced glutathione; Beta-1,3/1,4-glucan (Barley, n=6, Glc beta1->3,4 Glc); Beta-1,3/1,4-glucan (Barley, n=4, Glc beta1->3,4 Glc); Glycerol 3-phosphate; Glycine betaine; Glycolate; Oxidized glutathione; Hydrogen peroxide; Guanine; Hydrogen sulfide; 4-Hydroxyphenylacetate; Hydroquinone; Hypoxanthine; L-Isoleucine; Alpha L Arabinan; Lactose; Laminaribiose; Laminarin (n=30 repeat units, beta -1,3 glc); Maltoheptaose; D-Mannose; Two linked disacharide pentapeptide murein units (uncrosslinked, middle of chain); Two disacharide linked murein units, pentapeptide crosslinked tetrapeptide (A2pm->D-ala) (middle of chain); Two disacharide linked murein units, pentapeptide corsslinked tripeptide (A2pm->A2pm) (middle of chain); Three linked disacharide pentapeptide murein units (uncrosslinked, middle of chain); Three disacharide linked murein units (pentapeptide crosslinked tetrapeptide (A2pm->D-ala) tetrapeptide corsslinked tetrapeptide (A2pm->D-ala)) (middle of chain); Two disacharide linked murein units, tetrapeptide corsslinked tetrapeptide (A2pm->D-ala) (middle of chain); Three disacharide linked murein units (tetrapeptide crosslinked tetrapeptide (A2pm->D-ala) & tetrapeptide corsslinked tetrapeptide (A2pm->D-ala)) (middle of chain); Two linked disacharide pentapeptide and tetrapeptide murein units (uncrosslinked, middle of chain); Two linked disacharide tetrapeptide murein units (uncrosslinked, middle of chain); Two linked disacharide tetrapeptide and tripeptide murein units (uncrosslinked, middle of chain); Two linked disacharide pentapeptide and tripeptide murein units (uncrosslinked, middle of chain); Melibiose; L-Methionine; L Methionine S oxide; L methionine R oxide; Undecaprenyl-diphospho-N-acetylmuramoyl-(N-acetylglucosamine)-L-ala-D-glu-meso-2,6-diaminopimeloyl-D-ala-D-ala; Undecaprenyl diphosphate; Methanesulfonate; Nicotinate; NMN; Nitrite; Undecaprenyl diphosphate galactose-rhamnose-mannose-abequose-acetyl; (R)-Pantothenate; Putrescine; Sulfate; Urate; L-Valine; Raffinose; Spermidine; Urea; D-Ribose; Salmochelin-S4; Salicin; Sulfur; Sucrose; Thiamin; Thymine; Trehalose; Thiosulfate; Undecaprenyl phosphate; Uracil; Xanthine; Xylan (12 backbone units, 3 glcur side chain); Xylan (4 backbone units, 1 glcur side chain); Xylan (8 backbone units, 2 glcur side chain); Xylotriose; D-Xylose; Xylobiose; L-Xylulose.

Boundary reactions, cytosol, leaves the system: 5'-deoxyribose; Lipoate (protein bound); (2R,4S)-2-methyl-2,3,3,4-tetrahydroxytetrahydrofuran.